Organism: Acinetobacter halotolerans. Proteins placed by automatic annotation (unreviewed entries).

Sub-pathway: (S)-ureidoglycolate from allantoate (aminidohydrolase route)
Step 1 of 1: allantoicase (EC 3.5.3.4). Genes: alc (EXE30_14235, A0A4Q6X8G6)
  allantoate + H2O = (S)-ureidoglycolate + urea [RHEA:11016]

Pathway: (S)-allantoin degradation (nitrogen metabolism) in Acinetobacter halotolerans.
